Pathway: Exopolysaccharide biosynthesis - Bernardetia litoralis
KEGG pathway fli00543
Organism: Bernardetia litoralis (Prokaryotes > Bacteria > Bacteroidota > Bernardetia)
Projected from a reference pathway through KEGG orthologs, so not all of it need apply to this organism.
Class: Metabolism > Glycan biosynthesis and metabolism

[Genes]
Fleli_1782: UDP-N-acetylmuramyl pentapeptide phosphotransferase/UDP-N-acetylglucosamine-1-phosphate transferase [K02851; EC 2.7.8.33, 2.7.8.35]
Fleli_0575: putative membrane protein involved in D-alanine export [K19294]
Fleli_1467: putative membrane protein involved in D-alanine export [K19294]
Fleli_3771: putative membrane protein involved in D-alanine export [K19294]
